Organism: Trochodendron aralioides
Source: MapMan bin assignment (PLAZA 5.0)

Membrane fusogen (1):
TAR375G0646

Adhesion factor (1):
TAR636G0683

Interaction factor (7):
TAR374G1635 TAR381G0522 TAR381G0734 TAR381G0944 TAR381G1172 TAR628G0448 TAR628G1528

MapMan bin: Cell cycle organisation > germline development > gamete fusion
Identifier: 13.7.2
Parent bin: Cell cycle organisation > germline development
Child terms with annotated genes: Cell cycle organisation > germline development > gamete fusion > gamete membrane fusogen (HAP2) (1); Cell cycle organisation > germline development > gamete fusion > gamete adhesion factor (GEX2) (1); Cell cycle organisation > germline development > gamete fusion > gamete interaction factor (EC1) (7)
